MapMan bin: Cell cycle organisation > organelle division
Species: Ceratophyllum demersum
Database: MapMan bin assignment (PLAZA 5.0)
Identifier: 13.6
Parent bin: Cell cycle organisation
Child terms with annotated genes: Cell cycle organisation > organelle division > plastid division (26); Cell cycle organisation > organelle division > mitochondrion and peroxisome division (16)

Cell cycle organisation > organelle division > plastid division (26):
CDE09G1321, CDE05G0602, CDE04G2021, CDE04G0645, CDE05G3051, CDE01G0160, CDE04G2352, CDE02G4486, CDE05G2017, CDE04G1248, CDE02G4387, CDE05G0564, CDE05G1777, CDE02G1445, CDE10G1089, CDE02G0092, CDE02G0860, CDE04G2669, CDE08G0977, CDE05G1038, CDE08G0927, CDE06G0317, CDE11G0334, CDE08G0463, CDE04G2456,
CDE10G0607

Cell cycle organisation > organelle division > mitochondrion and peroxisome division (16):
- CDE04G2044
- CDE04G1780
- CDE04G2691
- CDE01G0130
- CDE07G0721
- CDE04G1723
- CDE12G0290
- CDE09G0593
- CDE04G2113
- CDE09G0406
- CDE02G0054
- CDE02G0778
- CDE07G0964
- CDE02G4497
- CDE06G2666
- CDE07G1160
